Hydrogen sulfide biosynthesis in Mycobacterium simulans

Class: Sulfur metabolism. Proteins placed by automatic annotation (unreviewed entries).

Sub-pathway: sulfite from sulfate
Step 1 of 3: sulfate adenylyltransferase (EC 2.7.7.4). Genes: cysD_2 (MSIMFB_04020, A0A7Z7IMW1)
  sulfate + ATP + H(+) = adenosine 5'-phosphosulfate + diphosphate [RHEA:18133]
Step 1 of 3: sulfate adenylyltransferase (EC 2.7.7.4); adenylyl-sulfate kinase (EC 2.7.1.25). Genes: cysNC_1 (MSIMFB_01703, A0A7Z7IIP2), cysNC_2 (MSIMFB_04019, A0A7Z7IMW2)
  sulfate + ATP + H(+) = adenosine 5'-phosphosulfate + diphosphate [RHEA:18133]
  adenosine 5'-phosphosulfate + ATP = 3'-phosphoadenylyl sulfate + ADP + H(+) [RHEA:24152]
